FAD biosynthesis in Sutterella parvirubra YIT 11816

Class: Cofactor biosynthesis. Proteins placed by automatic annotation (unreviewed entries).

Sub-pathway: FAD from FMN
Step 1 of 1: FAD synthase (EC 2.7.7.2); riboflavin kinase (EC 2.7.1.26). Genes: HMPREF9440_01837 (H3KGF7)
  FMN + ATP + H(+) = FAD + diphosphate [RHEA:17237]
  riboflavin + ATP = FMN + ADP + H(+) [RHEA:14357]
